Pyridoxal phosphate biosynthesis in Dehalococcoides mccartyi 195

Genome GCF_000011905.1 (Chloroflexota); 3 of 8 orthologous groups present.

- dxs, Deoxyxylulose-5-phosphate synthase (COG1154; EC 2.2.1.7): DET_RS03895 (WP_041223354.1, 633 aa)
  D-glyceraldehyde 3-phosphate + pyruvate + H(+) = 1-deoxy-D-xylulose 5-phosphate + CO2
- SNZ1, Pyridoxal 5'-phosphate synthase subunit PdxS (COG0214; EC 4.3.3.6): DET_RS02115 (WP_010936159.1, 293 aa)
  aldehydo-D-ribose 5-phosphate + D-glyceraldehyde 3-phosphate + L-glutamine = pyridoxal 5'-phosphate + L-glutamate + phosphate + 3 H2O + H(+)
- SNZ2, Pyridoxal 5'-phosphate synthase subunit PdxT (glutamine amidotransferase) (COG0311; EC 4.3.3.6): DET_RS03165 (WP_010936373.1, 195 aa)
  aldehydo-D-ribose 5-phosphate + D-glyceraldehyde 3-phosphate + L-glutamine = pyridoxal 5'-phosphate + L-glutamate + phosphate + 3 H2O + H(+)
Not found in this genome: PdxB (COG1052), pdxA (COG1995), pdxJ (COG0854), pdxK (COG2240), pdxH (COG0259)
